# Teichoic acid biosynthesis - Dyadobacter chenhuakuii
KEGG pathway dyc00552
Organism: Dyadobacter chenhuakuii (Prokaryotes > Bacteria > Bacteroidota > Dyadobacter)
Genes are placed on KEGG's reference pathway by orthology. The organism may not use every step.
Class: Metabolism > Glycan biosynthesis and metabolism

Teichoic acids (TAs) are a class of cell surface glycopolymers found in the cell wall of Gram-positive bacteria. They are anionic polymers consisting of glycerol phosphate (GroP) or ribitol phosphate (RboP) repeat units linked by phosphodiester bonds. There are two types of teichoic acids: wall teichoic acid (WTA), which is attached to peptidoglycan by a disaccharide linkage unit, and lipoteichoic acid (LTA), which is attached to the plasma membrane by the Glc-DAG anchor. The repat units of both WTA and LTA may further be modified by glycosyl residues and/or D-alanine esters, generating structural variations.

## Reactions
- di-trans,poly-cis-Undecaprenyl diphosphate => di-trans,poly-cis-Undecaprenyl phosphate. di-trans,poly-cis-Undecaprenyl diphosphate + H2O <=> di-trans,poly-cis-Undecaprenyl phosphate + Orthophosphate (R05627, EC 3.6.1.27). Catalysed by undecaprenyl-diphosphatase: NFI80_06140; undecaprenyl-diphosphatase: NFI80_05200.
